Isopentenyl diphosphate biosynthesis via DXP pathway in Lacticaseibacillus saniviri JCM 17471 = DSM 24301

Class: Isoprenoid biosynthesis. Proteins placed by automatic annotation (unreviewed entries).

Sub-pathway: isopentenyl diphosphate from 1-deoxy-D-xylulose 5-phosphate
Step 3 of 6: 4-(cytidine 5'-diphospho)-2-C-methyl-D-erythritol kinase (EC 2.7.1.148). Genes: ispE (IV56_GL000422, A0A0R2MUV4)
  4-CDP-2-C-methyl-D-erythritol + ATP = 4-CDP-2-C-methyl-D-erythritol 2-phosphate + ADP + H(+) [RHEA:18437]
